# Protein modification > targeting peptide maturation > plastid > stromal processing peptidase (SPP)

Organism: Marchantia polymorpha
Source: MapMan bin assignment (MapMan store resource 538)

Genes assigned to this bin (1):
- mapoly0022s0090

Identifier: 18.11.3.5
Parent bin: Protein modification > targeting peptide maturation > plastid
